Gut microbiome atlas model msp_1728: Cyanoamino acid metabolism
Organism: unclassified Sutterellaceae (metagenomic species pangenome msp_1728)
3 reactions.
The model file names no subsystems; reactions are grouped by the subsystem or pathway that their identifiers have in BiGG, VMH, KEGG or MetaCyc, so a group may be only a fragment of its pathway.

reaction | equation | compartment | EC | gene rule | PMID
rxn01377: gamma-Amino-gamma-cyanobutanoate aminohydrolase | NH3 + L-Glutamate → 2 H2O + H+ + 4-Amino-4-cyanobutanoic acid | cytosol | 3.5.5.1 | - | -
rxn02525: alpha-Aminopropiononitrile aminohydrolase | NH3 + Alanine → 2 H2O + H+ + alpha-Aminopropiononitrile | cytosol | 3.5.5.1 | - | -
rxn09519: nitrilase | NH3 + L-Alanine → 2 H2O + H+ + alpha-Aminopropiononitrile | cytosol | 3.5.5.1 | - | -